Pathway: Two-component system - Nocardioides marmotae
KEGG pathway nmar02020
Organism: Nocardioides marmotae (Prokaryotes > Bacteria > Actinomycetota > Nocardioides)
Projected from a reference pathway through KEGG orthologs, so not all of it need apply to this organism.
Class: Environmental Information Processing > Signal transduction

Two-component signal transduction systems enable bacteria to sense, respond, and adapt to changes in their environment or in their intracellular state. Each two-component system consists of a sensor protein-histidine kinase (HK) and a response regulator (RR). In the prototypical two-component pathway, the sensor HK phosphorylates its own conserved His residue in response to a signal(s) in the environment. Subsequently, the phosphoryl group of HK is transferred onto a specific Asp residue on the RR. The activated RR can then effect changes in cellular physiology, often by regulating gene expression. Two-component pathways thus often enable cells to sense and respond to stimuli by inducing changes in transcription.

Interactions and regulation (reference wiring, genes placed by orthology):
Key: -> activation, -| inhibition, => induced expression, =| repressed expression, --- binding, -+- dissociation, ..> indirect effect, -/- lost interaction, ... state change.
Orthophosphate is linked to HPC71_12990 [phoR] (relation type not given)
Orthophosphate is linked to HPC71_18140 [senX3] (relation type not given)
HPC71_18140 [senX3] -> HPC71_18145 [regX3] (phosphorylation)
HPC71_18145 [regX3] => HPC71_05700 [pstS]; HPC71_18140 [senX3]
Potassium cation -> HPC71_15900 [kdpD]
HPC71_15900 [kdpD] -> HPC71_15905 [kdpE] (phosphorylation)
HPC71_15905 [kdpE] => kdpA; kdpB; kdpC
HPC71_20505 [desK] -> HPC71_20510 [desR] (phosphorylation)
HPC71_19970 [mprB] -> HPC71_19965 [mprA] (phosphorylation)
HPC71_19965 [mprA] => HPC71_05300 [pepD]/HPC71_17275 [pepD]
CO is linked to HPC71_02285 [devS]/HPC71_13350 [devS]/HPC71_12685 [devS] (relation type not given)
HPC71_02285 [devS]/HPC71_13350 [devS]/HPC71_12685 [devS] -> HPC71_13400 [devR]/HPC71_02280 [devR]/HPC71_12695 [devR] (phosphorylation)
Nitric oxide is linked to HPC71_02285 [devS]/HPC71_13350 [devS]/HPC71_12685 [devS] (relation type not given)
HPC71_16115 [mtrB] -> HPC71_16120 [mtrA] (phosphorylation)
HPC71_16120 [mtrA] => dnaA
HPC71_07070 [glnD] -> HPC71_07060 [glnB]/HPC71_07065 [glnB]

Genes:
HPC71_12990: PAS domain S-box protein [K07636; EC 2.7.13.3]
HPC71_03695: alkaline phosphatase [K01113; EC 3.1.3.1]
HPC71_18140: two-component sensor histidine kinase [K07768; EC 2.7.13.3]
HPC71_18145: response regulator transcription factor [K07776]
HPC71_05700: phosphate ABC transporter substrate-binding protein PstS [K02040]
HPC71_15900: sensor histidine kinase KdpD [K07646; EC 2.7.13.3]
HPC71_15905: response regulator transcription factor [K07667]
kdpA (HPC71_15885): potassium-transporting ATPase subunit KdpA [K01546]
kdpB (HPC71_15890): potassium-transporting ATPase subunit KdpB [K01547; EC 7.2.2.6]
kdpC (HPC71_15895): potassium-transporting ATPase subunit KdpC [K01548]
HPC71_12975: tripartite tricarboxylate transporter substrate binding protein [K07795]
HPC71_09905: heme A synthase [K02259; EC 1.17.99.9]
HPC71_19970: HAMP domain-containing histidine kinase [K07653; EC 2.7.13.3]
HPC71_19965: response regulator transcription factor [K07669]
HPC71_05300: PDZ domain-containing protein [K08372; EC 3.4.21.-]
HPC71_17275: PDZ domain-containing protein [K08372; EC 3.4.21.-]
HPC71_16115: HAMP domain-containing histidine kinase [K07654; EC 2.7.13.3]
HPC71_16120: response regulator transcription factor [K07670]
dnaA (HPC71_00005): chromosomal replication initiator protein DnaA [K02313]
HPC71_16365: dipeptidase [K08641; EC 3.4.13.22]
HPC71_02370: CoA ester lyase [K01644; EC 4.1.3.34]
HPC71_04620: CoA ester lyase [K01644; EC 4.1.3.34]
HPC71_19410: CoA ester lyase [K01644; EC 4.1.3.34]
HPC71_00225: NAD-dependent malic enzyme [K00027; EC 1.1.1.38]
HPC71_15115: NADP-dependent malic enzyme [K00027; EC 1.1.1.38]
HPC71_15800: sensor histidine kinase [K07675; EC 2.7.13.3]
HPC71_20505: sensor histidine kinase [K07778; EC 2.7.13.3]
HPC71_20510: response regulator transcription factor [K07693]
HPC71_02285: diguanylate cyclase [K07682; EC 2.7.13.3]
HPC71_13350: GAF domain-containing sensor histidine kinase [K07682; EC 2.7.13.3]
HPC71_12685: GAF domain-containing protein [K07682; EC 2.7.13.3]
HPC71_13400: response regulator transcription factor [K07695]
HPC71_02280: response regulator transcription factor [K07695]
HPC71_12695: response regulator transcription factor [K07695]
HPC71_07705: Flp family type IVb pilin [K02651]
cpaB (HPC71_07740): Flp pilus assembly protein CpaB [K02279]
HPC71_07735: AAA family ATPase [K02282]
HPC71_01125: TadA family conjugal transfer-associated ATPase [K02283; EC 7.4.2.8]
HPC71_05525: CpaF family protein [K02283; EC 7.4.2.8]
HPC71_07730: CpaF family protein [K02283; EC 7.4.2.8]
HPC71_12500: CpaF family protein [K02283; EC 7.4.2.8]
HPC71_01130: type II secretion system protein [K12510]
HPC71_05520: type II secretion system protein F [K12510]
HPC71_05515: pilus assembly protein TadB [K12511]
HPC71_07720: type II secretion system F family protein [K12511]
HPC71_07150: hypothetical protein [K27080]
HPC71_07070: [protein-PII] uridylyltransferase [K00990; EC 2.7.7.59]
HPC71_07060: P-II family nitrogen regulator [K04751]
HPC71_07065: P-II family nitrogen regulator [K04751]
HPC71_10150: glutamine synthetase [K01915; EC 6.3.1.2]
glnA (HPC71_13285): type I glutamate--ammonia ligase [K01915; EC 6.3.1.2]
HPC71_13880: glutamine synthetase [K01915; EC 6.3.1.2]
HPC71_02540: thiolase family protein [K00626; EC 2.3.1.9]
HPC71_06270: acetyl-CoA C-acetyltransferase [K00626; EC 2.3.1.9]
HPC71_09000: acetyl-CoA C-acetyltransferase [K00626; EC 2.3.1.9]
HPC71_09600: acetyl-CoA C-acetyltransferase [K00626; EC 2.3.1.9]
HPC71_09650: steroid 3-ketoacyl-CoA thiolase [K00626; EC 2.3.1.9]
HPC71_09670: thiolase domain-containing protein [K00626; EC 2.3.1.9]
HPC71_14825: acetyl-CoA C-acetyltransferase [K00626; EC 2.3.1.9]
HPC71_20245: acetyl-CoA C-acetyltransferase [K00626; EC 2.3.1.9]
HPC71_01400: response regulator [K02658]
HPC71_06005: SpoIIE family protein phosphatase [K11354; EC 2.7.13.3]
HPC71_01035: Crp/Fnr family transcriptional regulator [K10914]
HPC71_01375: Crp/Fnr family transcriptional regulator [K10914]
HPC71_05580: Crp/Fnr family transcriptional regulator [K10914]
HPC71_04985: glutaminase [K01425; EC 3.5.1.2]
glsA (HPC71_15535): glutaminase A [K01425; EC 3.5.1.2]
HPC71_12710: cytochrome ubiquinol oxidase subunit I [K00425; EC 7.1.1.7]
HPC71_16045: cytochrome ubiquinol oxidase subunit I [K00425; EC 7.1.1.7]
cydB (HPC71_12715): cytochrome d ubiquinol oxidase subunit II [K00426; EC 7.1.1.7]
HPC71_16040: cytochrome d ubiquinol oxidase subunit II [K00426; EC 7.1.1.7]
HPC71_19950: low molecular weight phosphotyrosine protein phosphatase [K25307; EC 3.1.3.48]
HPC71_02990: cellulase family glycosylhydrolase [K01179; EC 3.2.1.4]
HPC71_09730: hypothetical protein [K01179; EC 3.2.1.4]
HPC71_13740: glycoside hydrolase family 9 protein [K01179; EC 3.2.1.4]
HPC71_16455: cellobiohydrolase [K01179; EC 3.2.1.4]
HPC71_20525: endoglucanase [K01179; EC 3.2.1.4]

Compounds on the reference map, across all species:
Oxygen; Orthophosphate; L-Glutamate; D-Glucose; Manganese; Oxaloacetate; Zinc cation; Succinate; L-Aspartate; L-Glutamine; Copper; Nitrite; D-Glucose 6-phosphate; Fumarate; (S)-Malate; Citrate; Acetoacetate; CO; Potassium cation; Nitrate; Hydrogen; Nickel; Magnesium cation; Ubiquinone; Nitric oxide; L-Noradrenaline; Nitrogen; L-Adrenaline; Menaquinone; L-Fucose; Trimethylamine N-oxide; Bacitracin; Tetrathionate; (3R)-3-Hydroxydodecanoyl-[acyl-carrier protein]; 2-Demethylmenaquinone; Fe-enterobactin; Vancomycin; Lead; Polymyxin B; N-(3-(S)-Hydroxybutyryl)homoserine lactone; 3-Hydroxy-palmitic acid methyl ester; Ramoplanin A2; Colistin sulfate; Fe3+; AI-2; 3',5'-Cyclic diGMP; CAI-1; 12-Methyltetradecanoic acid; cis-11-Methyl-2-dodecenoic acid; AIP-1; CSP; AIP-2; AIP-3; AIP-4; AgrD1 peptide

Related pathways:
Oxidative phosphorylation; Peptidoglycan biosynthesis; Nitrogen metabolism; Bacterial secretion system
